MapMan bin: Vesicle trafficking > post-Golgi trafficking > clathrin coated vesicle (CCV) machinery > AP-3 cargo adaptor complex > large subunit delta (AP3D)
Species: Trifolium pratense
Database: MapMan bin assignment (PLAZA 5.0)
Identifier: 22.3.1.4.1
Parent bin: Vesicle trafficking > post-Golgi trafficking > clathrin coated vesicle (CCV) machinery > AP-3 cargo adaptor complex

Genes assigned to this bin (1):
- TPR.G32710
